# Cytoskeleton organisation > plastid movement

Organism: Physcomitrium patens
Source: MapMan bin assignment (MapMan store resource 542)

Cytoskeleton organisation > plastid movement > motility factor (CHUP) (2):
pp3c15_19960v3.1 pp3c6_26200v3.1

Cytoskeleton organisation > plastid movement > accessory motility factor (KAC) (3):
pp3c3_10920v3.1 pp3c3_10921v3.1 pp3c4_24010v3.1

Cytoskeleton organisation > plastid movement > actin filament-bundling factor (THRUMIN) (2):
- pp3c10_12910v3.1
- pp3c26_4070v3.1

Cytoskeleton organisation > plastid movement > actin stability co-factor (PMIR) (3):
pp3c11_21020v3.1, pp3c13_19830v3.1, pp3c7_5770v3.1

Identifier: 20.5
Parent bin: Cytoskeleton organisation
Child terms with annotated genes: Cytoskeleton organisation > plastid movement > motility factor (CHUP) (2); Cytoskeleton organisation > plastid movement > accessory motility factor (KAC) (3); Cytoskeleton organisation > plastid movement > actin filament-bundling factor (THRUMIN) (2); Cytoskeleton organisation > plastid movement > actin stability co-factor (PMIR) (3)
